Pathway: Phenylalanine, tyrosine and tryptophan biosynthesis - Bacillus nitratireducens
KEGG pathway bnt00400
Organism: Bacillus nitratireducens (Prokaryotes > Bacteria > Bacilli > Bacillus)
The steps and any description are KEGG's general ones. This genome's genes are matched to them by orthology.
Class: Metabolism > Amino acid metabolism

## Shikimate pathway, phosphoenolpyruvate + erythrose-4P => chorismate (module M00022, complete in this genome)
1) Phosphoenolpyruvate + D-Erythrose 4-phosphate => 2-Dehydro-3-deoxy-D-arabino-heptonate 7-phosphate. Phosphoenolpyruvate + D-Erythrose 4-phosphate + H2O <=> 2-Dehydro-3-deoxy-D-arabino-heptonate 7-phosphate + Orthophosphate (R01826, EC 2.5.1.54). Catalysed by 3-deoxy-7-phosphoheptulonate synthase / chorismate mutase: aroF (GSN03_14255), aroF (GSN03_22255).
2) 2-Dehydro-3-deoxy-D-arabino-heptonate 7-phosphate => 3-Dehydroquinate. 2-Dehydro-3-deoxy-D-arabino-heptonate 7-phosphate <=> 3-Dehydroquinate + Orthophosphate (R03083, EC 4.2.3.4). Catalysed by 3-dehydroquinate synthase: GSN03_07685.
3) 3-Dehydroquinate <=> 3-Dehydroshikimate. 3-Dehydroquinate <=> 3-Dehydroshikimate + H2O (R03084, EC 4.2.1.10). Catalysed by 3-dehydroquinate dehydratase II: aroQ (GSN03_19970).
4) 3-Dehydroshikimate <=> Shikimate. Shikimate + NADP+ <=> 3-Dehydroshikimate + NADPH + H+ (R02413, EC 1.1.1.25). Catalysed by shikimate dehydrogenase: aroE (GSN03_20640).
5) Shikimate => Shikimate 3-phosphate. ATP + Shikimate <=> ADP + Shikimate 3-phosphate (R02412, EC 2.7.1.71). Catalysed by shikimate kinase: aroK (GSN03_20155).
6) Shikimate 3-phosphate <=> 5-O-(1-Carboxyvinyl)-3-phosphoshikimate. Phosphoenolpyruvate + Shikimate 3-phosphate <=> Orthophosphate + 5-O-(1-Carboxyvinyl)-3-phosphoshikimate (R03460, EC 2.5.1.19). Catalysed by 3-phosphoshikimate 1-carboxyvinyltransferase: aroA (GSN03_07695), aroA (GSN03_14235).
7) 5-O-(1-Carboxyvinyl)-3-phosphoshikimate => Chorismate. 5-O-(1-Carboxyvinyl)-3-phosphoshikimate <=> Chorismate + Orthophosphate (R01714, EC 4.2.3.5). Catalysed by chorismate synthase: aroC (GSN03_07680), aroC (GSN03_14250).

## Tryptophan biosynthesis, chorismate => tryptophan (module M00023, complete in this genome)
1) Chorismate => Anthranilate. Chorismate + Ammonia <=> Anthranilate + Pyruvate + H2O (R00985, EC 4.1.3.27). Catalysed by anthranilate synthase component I: trpE (GSN03_06295); anthranilate synthase component II: GSN03_06300. Alternatively: Chorismate + L-Glutamine <=> Anthranilate + Pyruvate + L-Glutamate (R00986, EC 4.1.3.27). Catalysed by anthranilate synthase component I: trpE; anthranilate synthase component II: GSN03_06300.
2) Anthranilate <=> N-(5-Phospho-D-ribosyl)anthranilate. N-(5-Phospho-D-ribosyl)anthranilate + Diphosphate <=> Anthranilate + 5-Phospho-alpha-D-ribose 1-diphosphate (R01073, EC 2.4.2.18). Catalysed by anthranilate phosphoribosyltransferase: trpD (GSN03_06305).
3) N-(5-Phospho-D-ribosyl)anthranilate <=> 1-(2-Carboxyphenylamino)-1-deoxy-D-ribulose 5-phosphate (R03509, EC 5.3.1.24). Catalysed by phosphoribosylanthranilate isomerase: GSN03_06315.
4) 1-(2-Carboxyphenylamino)-1-deoxy-D-ribulose 5-phosphate <=> Indoleglycerol phosphate. 1-(2-Carboxyphenylamino)-1-deoxy-D-ribulose 5-phosphate <=> Indoleglycerol phosphate + CO2 + H2O (R03508, EC 4.1.1.48). Catalysed by indole-3-glycerol phosphate synthase: trpC (GSN03_06310).
5) Indoleglycerol phosphate <=> L-Tryptophan. L-Serine + Indoleglycerol phosphate <=> L-Tryptophan + D-Glyceraldehyde 3-phosphate + H2O (R02722, EC 4.2.1.20). Catalysed by tryptophan synthase alpha chain: GSN03_06325; tryptophan synthase beta chain: trpB (GSN03_06320).

## Further reactions
- Chorismate <=> Prephenate (R01715, EC 5.4.99.5). Catalysed by 3-deoxy-7-phosphoheptulonate synthase / chorismate mutase: aroF.
- Prephenate => Phenylpyruvate. Prephenate <=> Phenylpyruvate + H2O + CO2 (R01373, EC 4.2.1.51). Catalysed by prephenate dehydratase: pheA (GSN03_21100).
- Phenylpyruvate <=> L-Phenylalanine. L-Phenylalanine + 2-Oxoglutarate <=> Phenylpyruvate + L-Glutamate (R00694, EC 2.6.1.1, 2.6.1.9). Catalysed by aspartate aminotransferase: aspB (GSN03_07825); histidinol-phosphate aminotransferase: GSN03_07690, GSN03_14245.
- Prephenate <=> 3-(4-Hydroxyphenyl)pyruvate. Prephenate + NAD+ <=> 3-(4-Hydroxyphenyl)pyruvate + CO2 + NADH + H+ (R01728, EC 1.3.1.12). Catalysed by prephenate dehydrogenase: tyrA (GSN03_14240).
- 3-(4-Hydroxyphenyl)pyruvate <=> L-Tyrosine. L-Tyrosine + 2-Oxoglutarate <=> 3-(4-Hydroxyphenyl)pyruvate + L-Glutamate (R00734, EC 2.6.1.1, 2.6.1.9). Catalysed by aspartate aminotransferase: aspB; histidinol-phosphate aminotransferase: GSN03_07690, GSN03_14245.
- L-Arogenate => L-Phenylalanine. L-Arogenate <=> L-Phenylalanine + H2O + CO2 (R00691, EC 4.2.1.51). Catalysed by prephenate dehydratase: pheA.
- Indoleglycerol phosphate <=> Indole. Indoleglycerol phosphate <=> Indole + D-Glyceraldehyde 3-phosphate (R02340, EC 4.2.1.20). Catalysed by tryptophan synthase alpha chain: GSN03_06325; tryptophan synthase beta chain: trpB.
- Indole => L-Tryptophan. L-Serine + Indole <=> L-Tryptophan + H2O (R00674, EC 4.2.1.20). Catalysed by tryptophan synthase alpha chain: GSN03_06325; tryptophan synthase beta chain: trpB.
- L-Phenylalanine => Phenylpyruvate. L-Phenylalanine + H2O + Oxygen <=> Phenylpyruvate + Ammonia + Hydrogen peroxide (R00689, EC 1.4.3.2). Catalysed by L-amino-acid oxidase: GSN03_09425, GSN03_09860.
- L-Phenylalanine => L-Tyrosine. Tetrahydrobiopterin + L-Phenylalanine + Oxygen <=> Dihydrobiopterin + L-Tyrosine + H2O (R01795, EC 1.14.16.1). Catalysed by phenylalanine-4-hydroxylase: GSN03_20730.
- L-Tyrosine => 3-(4-Hydroxyphenyl)pyruvate. L-Tyrosine + H2O + Oxygen <=> 3-(4-Hydroxyphenyl)pyruvate + Ammonia + Hydrogen peroxide (R00729, EC 1.4.3.2). Catalysed by L-amino-acid oxidase: GSN03_09425, GSN03_09860.

## Modules complete in this genome
- Shikimate pathway, phosphoenolpyruvate + erythrose-4P => chorismate (M00022)
- Tryptophan biosynthesis, chorismate => tryptophan (M00023)
